LPS lipid A biosynthesis in Bacteroides acidifaciens

Class: Bacterial outer membrane biogenesis. Proteins placed by automatic annotation (unreviewed entries).

Member: UDP-3-O-(3-hydroxymyristoyl)glucosamine N-acyltransferase (EC 2.3.1.191). Genes: lpxD (E5356_08965, A0A4S2ASJ0)
  a UDP-3-O-[(3R)-3-hydroxyacyl]-alpha-D-glucosamine + a (3R)-hydroxyacyl-[ACP] = a UDP-2-N,3-O-bis[(3R)-3-hydroxyacyl]-alpha-D-glucosamine + holo-[ACP] + H(+) [RHEA:53836]
